Phospholipid metabolism in Archaeoglobus sulfaticallidus PM70-1

Class: Lipid metabolism. Proteins placed by automatic annotation (unreviewed entries).

Member: archaetidylinositol phosphate synthase (EC 2.7.8.39). Genes: Asulf_01886 (N0BHR3)
  CDP-2,3-bis-O-(phytanyl)-sn-glycerol + 1D-myo-inositol 3-phosphate = saturated 1-archaetidyl-1D-myo-inositol 3-phosphate + CMP + H(+) [RHEA:36823]
